Organism: Paraburkholderia humisilvae. Proteins placed by automatic annotation (unreviewed entries).

Member: phosphogluconate dehydratase (EC 4.2.1.12). Genes: edd (LMG29542_05914, A0A6J5EU26)
  6-phospho-D-gluconate = 2-dehydro-3-deoxy-6-phospho-D-gluconate + H2O [RHEA:17277]

Pathway: Entner-Doudoroff pathway (carbohydrate metabolism) in Paraburkholderia humisilvae.
